FAD biosynthesis in Cardinalis cardinalis

Class: Cofactor biosynthesis. Proteins placed by automatic annotation (unreviewed entries).

Sub-pathway: FAD from FMN
Step 1 of 1: FAD synthase (EC 2.7.7.2). Genes: Flad1 (CARCAR_R06909, A0A7K5MUF1)
  FMN + ATP + H(+) = FAD + diphosphate [RHEA:17237]
